One subsystem of EMBL GEMs Chitinophaga eiseniae DSM 22224, a genome-scale metabolic model of Chitinophaga eiseniae DSM 22224: 7 reactions and 8 genes.
The model file names no subsystems; reactions are grouped by the subsystem or pathway that their identifiers have in BiGG, VMH, KEGG or MetaCyc, so a group may be only a fragment of its pathway.

1. Oxygen Independent coproporphyrinogen-III oxidase
   2 S-Adenosyl-L-methionine + Coproporphyrinogen III + 2 NADPH + 2 Ferredoxin (oxidized form 4:2) -> 2 CO2 + 2 5'-Deoxyadenosine + 2 H+ + 2 L-Methionine + 2 NADP+ + Protoporphyrinogen IX + 2 Ferredoxin (reduced form 4:2)  (cytosol)
   Genes: WP_078669404.1

2. Protoporphyrinogen oxidase (anaerobic, FAD)
   3 FAD + Protoporphyrinogen IX -> 3 FADH2 + Protoporphyrin  (cytosol)
   Genes: WP_078667342.1

3. Futalosine synthase
   Chorismate + H+ + IMP + Phosphoenolpyruvate -> CO2 + 2 Phosphate + Pyruvate + Futalosine  (cytosol)
   Genes: WP_078672835.1

4. Futalosine hydrolase, EC 3.2.2.26
   H2O + Futalosine -> Hypoxanthine + De-hypoxanthine futalosine  (cytosol)
   Genes: WP_078668834.1

5. Dehypoxanthinylfutalosine cyclase
   2 S-Adenosyl-L-methionine + 2 Flavodoxin reduced + De-hypoxanthine futalosine -> 2 5'-Deoxyadenosine + 2 Flavodoxin semi oxidized + 2 L-Methionine + Cyclic de-hypoxanthine futalosine  (cytosol)
   Genes: WP_078668303.1 or WP_078669643.1

6. 1,4-dihydroxy-6-naphthoate synthase
   Cyclic de-hypoxanthine futalosine -> 1,4-Dihydroxy-2-naphthoate + D-Glyceraldehyde  (cytosol)
   Genes: WP_078668835.1

7. Phosphopantothenate-cysteine ligase, EC 6.3.2.5
   D-4'-Phosphopantothenate + CTP + L-Cysteine -> N-((R)-4-Phosphopantothenoyl)-L-cysteine + CDP + H+ + Phosphate  (cytosol)
   Genes: WP_078670275.1

Subsystem: Vitamins and Cofactor Biosynthesis